# Naphthalene degradation - Pelolinea submarina
KEGG pathway psub00626
Organism: Pelolinea submarina (Prokaryotes > Bacteria > Chloroflexota > Pelolinea)
Projected from a reference pathway through KEGG orthologs, so not all of it need apply to this organism.
Class: Metabolism > Xenobiotics biodegradation and metabolism

## Reactions
- 1-Hydroxymethylnaphthalene => 1-Naphthaldehyde. 1-Hydroxymethylnaphthalene + NAD+ <=> 1-Naphthaldehyde + NADH + H+ (R06917, EC 1.1.1.1). Catalysed by acetaldehyde dehydrogenase / alcohol dehydrogenase: Pelsub_P2016.
- (2-Naphthyl)methanol => 2-Naphthaldehyde. (2-Naphthyl)methanol + NAD+ <=> 2-Naphthaldehyde + NADH + H+ (R06927, EC 1.1.1.1). Catalysed by acetaldehyde dehydrogenase / alcohol dehydrogenase: Pelsub_P2016.
